Peptidoglycan biosynthesis in Salegentibacter mishustinae

Class: Cell wall biogenesis. Proteins placed by automatic annotation (unreviewed entries).

Member: D-alanine--D-alanine ligase (EC 6.3.2.4). Genes: ddl (APR42_00510, A0A0Q9ZKX7)
  2 D-alanine + ATP = D-alanyl-D-alanine + ADP + phosphate + H(+) [RHEA:11224]
Member: UDP-N-acetylmuramate dehydrogenase (EC 1.3.1.98). Genes: murB (APR42_00605, A0A0Q9ZBH9)
  UDP-N-acetyl-alpha-D-muramate + NADP(+) = UDP-N-acetyl-3-O-(1-carboxyvinyl)-alpha-D-glucosamine + NADPH + H(+) [RHEA:12248]
Member: glutamate racemase (EC 5.1.1.3). Genes: murI (APR42_10790, A0A0Q9ZHF9)
  L-glutamate = D-glutamate [RHEA:12813]
Member: UDP-N-acetylmuramoyl-L-alanine--D-glutamate ligase (EC 6.3.2.9). Genes: murD (APR42_06990, A0A0Q9Z6M0)
  UDP-N-acetyl-alpha-D-muramoyl-L-alanine + D-glutamate + ATP = UDP-N-acetyl-alpha-D-muramoyl-L-alanyl-D-glutamate + ADP + phosphate + H(+) [RHEA:16429]
Member: UDP-N-acetylglucosamine 1-carboxyvinyltransferase (EC 2.5.1.7). Genes: murA (APR42_11465, A0A0Q9Z2V8)
  phosphoenolpyruvate + UDP-N-acetyl-alpha-D-glucosamine = UDP-N-acetyl-3-O-(1-carboxyvinyl)-alpha-D-glucosamine + phosphate [RHEA:18681]
Member: UDP-N-acetylmuramate--L-alanine ligase (EC 6.3.2.8). Genes: murC (APR42_06975, A0A0Q9Z6C6)
  UDP-N-acetyl-alpha-D-muramate + L-alanine + ATP = UDP-N-acetyl-alpha-D-muramoyl-L-alanine + ADP + phosphate + H(+) [RHEA:23372]
Member: UDP-N-acetylmuramoyl-L-alanyl-D-glutamate--2,6-diaminopimelate ligase (EC 6.3.2.13). Genes: murE (APR42_07000, A0A0Q9ZE77)
  UDP-N-acetyl-alpha-D-muramoyl-L-alanyl-D-glutamate + meso-2,6-diaminopimelate + ATP = UDP-N-acetyl-alpha-D-muramoyl-L-alanyl-gamma-D-glutamyl-meso-2,6-diaminopimelate + ADP + phosphate + H(+) [RHEA:23676]
Member: peptidoglycan glycosyltransferase (EC 2.4.99.28). Genes: mtgA (APR42_08160, A0A0Q9ZDT7)
  [GlcNAc-(1->4)-Mur2Ac(oyl-L-Ala-gamma-D-Glu-L-Lys-D-Ala-D-Ala)](n)-di-trans,octa-cis-undecaprenyl diphosphate + beta-D-GlcNAc-(1->4)-Mur2Ac(oyl-L-Ala-gamma-D-Glu-L-Lys-D-Ala-D-Ala)-di-trans,octa-cis-undecaprenyl diphosphate = [GlcNAc-(1->4)-Mur2Ac(oyl-L-Ala-gamma-D-Glu-L-Lys-D-Ala-D-Ala)](n+1)-di-trans,octa-cis-undecaprenyl diphosphate + di-trans,octa-cis-undecaprenyl diphosphate + H(+) [RHEA:23708]
Member: UDP-N-acetylmuramoyl-tripeptide--D-alanyl-D-alanine ligase (EC 6.3.2.10). Genes: murF (APR42_07560, A0A0Q9ZGV6)
  D-alanyl-D-alanine + UDP-N-acetyl-alpha-D-muramoyl-L-alanyl-gamma-D-glutamyl-meso-2,6-diaminopimelate + ATP = UDP-N-acetyl-alpha-D-muramoyl-L-alanyl-gamma-D-glutamyl-meso-2,6-diaminopimeloyl-D-alanyl-D-alanine + ADP + phosphate + H(+) [RHEA:28374]
Member: phospho-N-acetylmuramoyl-pentapeptide-transferase (EC 2.7.8.13). Genes: mraY (APR42_06995, A0A0Q9ZI50)
  UDP-N-acetyl-alpha-D-muramoyl-L-alanyl-gamma-D-glutamyl-meso-2,6-diaminopimeloyl-D-alanyl-D-alanine + di-trans,octa-cis-undecaprenyl phosphate = di-trans,octa-cis-undecaprenyl diphospho-N-acetyl-alpha-D-muramoyl-L-alanyl-D-glutamyl-meso-2,6-diaminopimeloyl-D-alanyl-D-alanine + UMP [RHEA:28386]
Member: undecaprenyldiphospho-muramoylpentapeptide beta-N-acetylglucosaminyltransferase (EC 2.4.1.227). Genes: murG (APR42_06980, A0A0Q9ZGK4)
  di-trans,octa-cis-undecaprenyl diphospho-N-acetyl-alpha-D-muramoyl-L-alanyl-D-glutamyl-meso-2,6-diaminopimeloyl-D-alanyl-D-alanine + UDP-N-acetyl-alpha-D-glucosamine = di-trans,octa-cis-undecaprenyl diphospho-[N-acetyl-alpha-D-glucosaminyl-(1->4)]-N-acetyl-alpha-D-muramoyl-L-alanyl-D-glutamyl-meso-2,6-diaminopimeloyl-D-alanyl-D-alanine + UDP + H(+) [RHEA:31227]
Other members. Genes: APR42_01670 (A0A0Q9ZC25), APR42_03085 (A0A0Q9ZJB5)
